Pathway: Hormone signaling - Neogale vison (American mink)
KEGG pathway nvs04081
Organism: Neogale vison (American mink) (Eukaryotes > Animals > Mammals > Carnivora)
Projected from a reference pathway through KEGG orthologs, so not all of it need apply to this organism.
Class: Environmental Information Processing > Signaling molecules and interaction

Interactions and regulation (reference wiring, genes placed by orthology):
* Key: -> activation, -| inhibition, => induced expression, =| repressed expression, --- binding, -+- dissociation, ..> indirect effect, -/- lost interaction, ... state change.
* TRH -> TRHR/122915547 [TRHR]
* TRHR/122915547 [TRHR] -> GNAQ group (GNAQ, GNA11, GNA14, GNA15, GNB1, GNB2, GNB3, GNB4, GNB5, GNG2, GNG3, GNG4, GNG5, GNG7, GNG8, GNG10, GNG11, GNG12, GNG14, GNG13, GNGT1, GNGT2, 122901985 [GNG5], 122906945 [GNG5])
* GNAQ group -> PLCB3/PLCB1/PLCB4
* NPPA -> NPR1; NPR3
* NPR1 -> 3',5'-Cyclic GMP
* 3',5'-Cyclic GMP -> PRKG1/PRKG2
* NPR3 -> GNAI3 group (GNAI3, GNAI1, GNAI2, GNAO1, GNB1, GNB2, GNB3, GNB4, GNB5, GNG2, GNG3, GNG4, GNG5, GNG7, GNG8, GNG10, GNG11, GNG12, GNG14, GNG13, GNGT1, GNGT2, 122901985 [GNG5], 122906945 [GNG5])
* GNAI3 group -| ADCY1 group (ADCY1, ADCY2, ADCY3, ADCY4, ADCY5, ADCY6, ADCY7, ADCY8, ADCY9)
* ADCY1 group -> 3',5'-Cyclic AMP
* 3',5'-Cyclic AMP -> PRKACB/PRKACA
* Urodilatin -> NPR3; NPR1
* GHRH -> GHRHR
* GHRHR -> GNB1 group (GNB1, GNB2, GNB3, GNB4, GNB5, GNG2, GNG3, GNG4, GNG5, GNG7, GNG8, GNG10, GNG11, GNG12, GNG14, GNG13, GNGT1, GNGT2, 122915932 [GNAS], 122915933 [GNAS], 122901985 [GNG5], 122906945 [GNG5])
* GNB1 group -> ADCY1 group
* SST -> SSTR1 group (SSTR1, SSTR2, SSTR3, SSTR4, SSTR5)
* SSTR1 group -> GNAI3 group
* GNRH1/122916209 [GNRH] -> GNRHR/122900424 [GNRHR]
* GNRHR/122900424 [GNRHR] -> GNAQ group; GNB1 group
* CRH group (CRH, UCN, UCN3, UCN2) -> CRHR2/122907570 [CRHR1]
* CRHR2/122907570 [CRHR1] -> GNAQ group; GNAI3 group; GNB1 group
* NPPB -> NPR1; NPR3
* NPPC -> NPR2; NPR3
* NPR2 -> 3',5'-Cyclic GMP
* L-Noradrenaline/L-Adrenaline -> ADRA1A/ADRA1B/ADRA1D; ADRA2A/ADRA2B/ADRA2C; ADRB1/ADRB2/122919270 [ADRB3]
* ADRB1/ADRB2/122919270 [ADRB3] -> GNB1 group; GNAI3 group
* ADRA2A/ADRA2B/ADRA2C -> GNAI3 group
* ADRA1A/ADRA1B/ADRA1D -> GNAQ group
* HCRT -> HCRTR1/HCRTR2
* HCRTR1/HCRTR2 -> GNAQ group; GNB1 group
* PRLH -> PRLHR
* PRLHR -> GNAQ group; GNAI3 group
* AGT -> AGTR1; AGTR2
* AGTR2 -> GNAI3 group
* GNAI3 group -> NOS1
* AGTR1 -> GNAQ group
* HAMP -| SLC40A1
* Dopamine -> DRD1/DRD5; DRD2/DRD3/DRD4; the complex of DRD1 + DRD2
* DRD2/DRD3/DRD4 -> GNAI3 group
* DRD1/DRD5 -> GNB1 group
* DRD1 -> GNAQ group
* DRD1 --- DRD2
* PMCH -> MCHR1/MCHR2
* MCHR1/MCHR2 -> GNAQ group; GNAI3 group
* OXT -> OXTR
* OXTR -> GNAQ group
* AVPR1A/AVPR1B -> GNB1 group
* AVPR2 -> GNAQ group
* IGF1/IGF2 -> IGF1R
* IGF1R -> IRS1 group (IRS1, IRS2, IRS4, 122896052 [IRS3])
* IRS1 group -> PIK3CD group (PIK3CD, PIK3CA, PIK3CB, PIK3R3, PIK3R2, PIK3R1)
* INS -> INSR
* INSR -> IRS1 group
* GCG -> GCGR
* GCGR -> GNB1 group; GNAQ group
* PENK/PDYN -> OPRD1 group (OPRD1, OPRK1, OPRM1, OPRL1)
* OPRD1 group -> GNAQ group; GNAI3 group
* TSHB/CGA -> TSHR
* TSHR -> GNB1 group; GNAQ group
* 122907558 [GH] -> GHR
* GHR -> JAK2
* JAK2 -> STAT5A/122906198 [STAT5B]
* beta-Endorphin -> OPRD1 group
* IAPP -> CALCR/RAMP2/RAMP3
* CALCR/RAMP2/RAMP3 -> GNB1 group
* EPO -> EPOR
* EPOR -> JAK2
* GHRL -> GHSR
* GHSR -> GNB1 group; GNAQ group
* FSHB/CGA -> FSHR
* FSHR -> GNB1 group
* 3',5'-Cyclic AMP -> RAPGEF3/RAPGEF4
* LHB/CGA -> LHCGR
* LHCGR -> GNB1 group; GNAQ group
* alpha-Melanotropin/beta-Melanotropin/gamma-Melanotropin -> MC2R/MC3R/MC4R
* MC2R/MC3R/MC4R -> GNB1 group; GNAI3 group; GNAQ group
* Corticotropin -> MC2R/MC3R/MC4R
* GAST -> CCKBR
* CCKBR -> GNAQ group; GNA12 group (GNA12, GNA13, GNB1, GNB2, GNB3, GNB4, GNB5, GNG2, GNG3, GNG4, GNG5, GNG7, GNG8, GNG10, GNG11, GNG12, GNG14, GNG13, GNGT1, GNGT2, 122901985 [GNG5], 122906945 [GNG5])
* GNA12 group -> RHOA
* GUCA2B/GUCA2A -> GUCY2C
* GUCY2C -> 3',5'-Cyclic GMP
* CCK -> CCKAR/CCKBR
* CCKAR/CCKBR -> GNAQ group; GNA12 group
* GIP -> GIPR
* GIPR -> GNB1 group
* PRL -> PRLR
* PRLR -> JAK2
* JAK2 -> STAT3/STAT5A/122906198 [STAT5B]
* Triiodothyronine -> THRA/THRB
* VIP -> VIPR1
* VIPR1 -> GNB1 group; GNAI3 group; GNAQ group
* Glucagon-like peptide 1 -> GLP1R
* GLP1R -> GNB1 group; GNAQ group
* 122914271 [CALC]/122914272 [CALC] -> CALCR
* CALCR -> GNB1 group; GNAI3 group; GNAQ group
* Triiodothyronine -> ITGAV/ITGB3
* ITGAV/ITGB3 -> PLCB3/PLCB1/PLCB4; SRC
* Thyroxine -> ITGAV/ITGB3
* Calcitonin gene-related peptide 1/Calcitonin gene-related peptide 2 -> CALCR
* MLN -> MLNR
* AMH -> AMHR2
* AMHR2 -> SMAD1/SMAD5/SMAD9
* AMHR2 --- ACVR1/BMPR1A/BMPR1B
* SMAD1/SMAD5/SMAD9 -> SMAD4
* Estradiol-17beta -> ESR1/ESR2; GPER1
* GPER1 -> GNB1 group
* ESR1/ESR2 -> SRC
* SRC -> PIK3CD group
* PTH -> PTH1R
* PTH1R -> GNAQ group; GNB1 group
* PTHLH -> PTH1R
* ADIPOQ -> ADIPOR2/ADIPOR1
* ADIPOR2/ADIPOR1 -> APPL1
* APPL1 -> STK11
* LEP -> LEPR
* LEPR -> JAK2
* THPO -> MPL
* MPL -> JAK2

Genes:
* PIK3CD (122899425): phosphatidylinositol 4,5-bisphosphate 3-kinase catalytic subunit delta isoform isoform X1 [K00922; EC 2.7.1.153]
* PIK3CA (122908712): phosphatidylinositol 4,5-bisphosphate 3-kinase catalytic subunit alpha isoform [K00922; EC 2.7.1.153]
* PIK3CB (122908899): phosphatidylinositol 4,5-bisphosphate 3-kinase catalytic subunit beta isoform [K00922; EC 2.7.1.153]
* DIO1 (122898706): type I iodothyronine deiodinase [K01562; EC 1.21.99.4]
* PIK3R3 (122899916): phosphatidylinositol 3-kinase regulatory subunit gamma [K02649]
* PIK3R2 (122909588): phosphatidylinositol 3-kinase regulatory subunit beta [K02649]
* PIK3R1 (122918946): phosphatidylinositol 3-kinase regulatory subunit alpha isoform X1 [K02649]
* ADRA1A (122889629): alpha-1A adrenergic receptor isoform X1 [K04135]
* ADRA1B (122893404): alpha-1B adrenergic receptor [K04136]
* ADRA1D (122916236): alpha-1D adrenergic receptor [K04137]
* ADRA2A (122901112): adrenergic receptor alpha-2A [K04138]
* ADRA2B (122915769): adrenergic receptor alpha-2B [K04139]
* ADRA2C (122890008): adrenergic receptor alpha-2C [K04140]
* ADRB1 (122901128): beta-1 adrenergic receptor [K04141]
* ADRB2 (122894275): beta-2 adrenergic receptor [K04142]
* 122919270: adrenergic receptor beta-3 [K04143]
* DRD1 (122892614): D(1A) dopamine receptor [K04144]
* DRD2 (122913972): dopamine receptor D2 [K04145]
* DRD3 (122910426): dopamine receptor D3 [K04146]
* DRD4 (122914580): dopamine receptor D4 [K04147]
* AGTR1 (122910442): type-1 angiotensin II receptor [K04166]
* AGTR2 (122896440): angiotensin II receptor type 2 [K04167]
* CCKAR (122889471): cholecystokinin receptor type A [K04194]
* CCKBR (122912667): gastrin/cholecystokinin type B receptor [K04195]
* MC2R (122901994): melanocortin 2 receptor [K04200]
* MC3R (122915538): melanocortin 3 receptor [K04201]
* MC4R (122901906): melanocortin 4 receptor [K04202]
* OPRD1 (122898631): delta-type opioid receptor [K04213]
* OPRK1 (122903968): kappa-type opioid receptor [K04214]
* OPRM1 (122903121): mu-type opioid receptor [K04215]
* OPRL1 (122915869): nociceptin receptor [K04216]
* SSTR1 (122892963): somatostatin receptor 1 [K04217]
* SSTR2 (122906030): somatostatin receptor 2 [K04218]
* SSTR3 (122891527): somatostatin receptor 3 [K04219]
* SSTR4 (122915653): somatostatin receptor 4 [K04220]
* SSTR5 (122895599): somatostatin receptor 5 [K04221]
* AVPR1A (122891387): vasopressin V1a receptor [K04226]
* AVPR1B (122918201): vasopressin V1b receptor [K04227]
* AVPR2 (122896932): arginine vasopressin receptor 2 [K04228]
* OXTR (122910619): oxytocin receptor [K04229]
* HCRTR1 (122898637): hypocretin (orexin) receptor 1 [K04238]
* HCRTR2 (122899737): hypocretin (orexin) receptor 2 [K04239]
* GPER1 (122896003): G-protein coupled estrogen receptor 1 [K04246]
* FSHR (122916468): follicle stimulating hormone receptor [K04247]
* LHCGR (122915697): lutropin-choriogonadotropic hormone receptor [K04248]
* TSHR (122893633): thyrotropin receptor [K04249]
* GNRHR (122889736): gonadotropin-releasing hormone receptor [K04280]
* 122900424: gonadotropin-releasing hormone receptor [K04280]
* TRHR (122905528): thyrotropin-releasing hormone receptor [K04282]
* 122915547: thyrotropin-releasing hormone receptor [K04282]
* GHSR (122910483): growth hormone secretagogue receptor [K04284]
* PRLHR (122899031): prolactin releasing hormone receptor [K04314]
* MCHR1 (122891303): melanin-concentrating hormone receptor 1 [K04320]
* PRKACB (122900129): cAMP-dependent protein kinase catalytic subunit beta isoform X1 [K04345; EC 2.7.11.11]
* PRKACA (122909651): cAMP-dependent protein kinase catalytic subunit alpha [K04345; EC 2.7.11.11]
* GNA12 (122896083): guanine nucleotide-binding protein subunit alpha-12 [K04346]
* GNG12 (122900073): guanine nucleotide-binding protein G(I)/G(S)/G(O) subunit gamma-12 [K04347]
* GNG14 (122909693): putative guanine nucleotide-binding protein G(I)/G(S)/G(O) subunit gamma-14 [K04347]
* RAPGEF4 (122902598): rap guanine nucleotide exchange factor 4 isoform X1 [K04351]
* JAK2 (122917753): tyrosine-protein kinase JAK2 [K04447; EC 2.7.10.2]
* SMAD4 (122902875): mothers against decapentaplegic homolog 4 isoform X1 [K04501]
* RHOA (122909429): transforming protein RhoA [K04513]
* INS (122914590): insulin [K04526]
* INSR (122909778): insulin receptor isoform X1 [K04527; EC 2.7.10.1]
* GNAO1 (122911436): guanine nucleotide-binding protein G(o) subunit alpha isoform X1 [K04534]
* GNB1 (122899348): guanine nucleotide-binding protein G(I)/G(S)/G(T) subunit beta-1 [K04536]
* GNB2 (122896086): guanine nucleotide-binding protein G(I)/G(S)/G(T) subunit beta-2 [K04537]
* GNB4 (122908715): guanine nucleotide-binding protein subunit beta-4 [K04538]
* GNB5 (122892946): guanine nucleotide-binding protein subunit beta-5 [K04539]
* GNG3 (122913015): guanine nucleotide-binding protein G(I)/G(S)/G(O) subunit gamma-3 [K04540]
* GNG4 (122898876): guanine nucleotide-binding protein G(I)/G(S)/G(O) subunit gamma-4 isoform X1 [K04541]
* GNG5 (122900135): guanine nucleotide-binding protein G(I)/G(S)/G(O) subunit gamma-5 [K04542]
* 122901985: guanine nucleotide-binding protein G(I)/G(S)/G(O) subunit gamma-5 [K04542]
* 122906945: guanine nucleotide-binding protein G(I)/G(S)/G(O) subunit gamma-5 [K04542]
* GNG7 (122909910): guanine nucleotide-binding protein G(I)/G(S)/G(O) subunit gamma-7 [K04543]
* GNG8 (122913893): guanine nucleotide-binding protein G(I)/G(S)/G(O) subunit gamma-8 [K04544]
* GNG10 (122917352): guanine nucleotide-binding protein G(I)/G(S)/G(O) subunit gamma-10 [K04545]
* GNG11 (122904822): guanine nucleotide-binding protein G(I)/G(S)/G(O) subunit gamma-11 [K04546]
* GNG13 (122895413): guanine nucleotide-binding protein G(I)/G(S)/G(O) subunit gamma-13 [K04547]
* GNGT1 (122904821): guanine nucleotide-binding protein G(T) subunit gamma-T1 [K04548]
* GNGT2 (122906603): guanine nucleotide-binding protein G(I)/G(S)/G(O) subunit gamma-T2 [K04549]
* CALCR (122904819): calcitonin receptor [K04576]
* 122907570: corticotropin releasing hormone receptor 1 [K04578]
* CRHR2 (122904077): corticotropin releasing hormone receptor 2 [K04579]
* GIPR (122911933): gastric inhibitory polypeptide receptor [K04580]
* GLP1R (122899409): glucagon-like peptide 1 receptor [K04581]
* GCGR (122907286): glucagon receptor [K04583]
* GHRHR (122904078): growth hormone releasing hormone receptor [K04584]
* PTH1R (122909487): parathyroid hormone receptor 1 [K04585]
* VIPR1 (122908979): vasoactive intestinal peptide receptor 1 [K04589]
* GNAI3 (122900295): guanine nucleotide-binding protein G(i) subunit alpha-3 [K04630]
* GNAI1 (122904758): guanine nucleotide-binding protein G(i) subunit alpha-1 isoform X1 [K04630]
* GNAI2 (122909406): guanine nucleotide-binding protein G(i) subunit alpha-2 [K04630]
* 122915932: guanine nucleotide-binding protein G(s) subunit alpha [K04632]
* 122915933: guanine nucleotide-binding protein G(s) subunit alpha [K04632]
* GNAQ (122917675): guanine nucleotide-binding protein G(q) subunit alpha [K04634]
* GNA11 (122909893): guanine nucleotide-binding protein subunit alpha-11 [K04635]
* GNA14 (122917677): guanine nucleotide-binding protein subunit alpha-14 isoform X1 [K04636]
* GNA15 (122910827): guanine nucleotide-binding protein subunit alpha-15 [K04637]
* GNA13 (122906056): guanine nucleotide-binding protein subunit alpha-13 [K04639]
* AMH (122910272): anti-mullerian hormone [K04665]
* AMHR2 (122891558): anti-Muellerian hormone type-2 receptor isoform X1 [K04672; EC 2.7.11.30]
* BMPR1A (122900858): bone morphogenetic protein receptor type-1A [K04673; EC 2.7.11.30]
* ACVR1 (122902511): activin receptor type-1 [K04675; EC 2.7.11.30]
* SMAD1 (122889612): mothers against decapentaplegic homolog 1 [K04676]
* STAT3 (122906196): signal transducer and activator of transcription 3 isoform X1 [K04692]
* MCHR2 (122898585): melanin-concentrating hormone receptor 2 [K05054]
* LEPR (122900056): leptin receptor isoform X1 [K05062]
* EPOR (122909708): erythropoietin receptor [K05079]
* GHR (122894598): growth hormone receptor [K05080]
* PRLR (122895434): prolactin receptor [K05081]
* MPL (122898686): thrombopoietin receptor [K05082]
* IGF1R (122893272): insulin-like growth factor 1 receptor [K05087; EC 2.7.10.1]
* CCK (122910561): cholecystokinin [K05226]
* POMC (122915799): pro-opiomelanocortin [K05228]
* PMCH (122890863): pro-melanin-concentrating hormone [K05229]
* SST (122910510): somatostatin [K05237]
* OXT (122915390): oxytocin-neurophysin 1 [K05243]
* HCRT (122907595): hypocretin (orexin) neuropeptide [K05246]
* FSHB (122914298): follitropin subunit beta [K05250]
* TSHB (122900364): thyrotropin subunit beta [K05251]
* GNRH1 (122889743): gonadotropin-releasing hormone [K05252]
* 122916209: gonadotropin-releasing hormone [K05252]
* TRH (122910606): thyrotropin-releasing hormone [K05253]
* GHRL (122909209): ghrelin [K05254]
* CRH (122904555): corticotropin-releasing hormone [K05256]
* UCN3 (122891682): urocortin 2/3 [K05257]
* UCN2 (122910668): urocortin 2/3 [K05257]
* GIP (122907729): gastric inhibitory polypeptide [K05258]
* GCG (122901822): glucagon [K05259]
* GHRH (122915573): growth hormone-releasing hormone [K05260]
* PTH (122914269): parathyroid hormone [K05261]
* VIP (122897635): vasoactive intestinal peptide [K05264]
* MLN (122904305): motilin [K05265]
* MLNR (122907846): motilin receptor [K05266]
* PRLH (122901783): prolactin-releasing peptide [K05269]
* LEP (122904118): leptin [K05424]
* EPO (122895703): LOW QUALITY PROTEIN: erythropoietin [K05437]
* 122907558: growth hormone [K05438]
* PRL (122913189): prolactin [K05439]
* IGF1 (122891725): insulin-like growth factor I isoform X1 [K05459]
* THRA (122906291): thyroid hormone receptor alpha [K05547]
* SRC (122916091): proto-oncogene tyrosine-protein kinase Src isoform X1 [K05704; EC 2.7.10.2]
* DRD5 (122889940): D(1B) dopamine receptor [K05840]
* PLCB3 (122913059): 1-phosphatidylinositol 4,5-bisphosphate phosphodiesterase beta-3 [K05858; EC 3.1.4.11]
* PLCB1 (122916255): 1-phosphatidylinositol 4,5-bisphosphate phosphodiesterase beta-1 isoform X1 [K05858; EC 3.1.4.11]
* PLCB4 (122916256): 1-phosphatidylinositol 4,5-bisphosphate phosphodiesterase beta-4 isoform X1 [K05858; EC 3.1.4.11]
* ITGAV (122902666): integrin alpha-V [K06487]
* ITGB3 (122906101): integrin beta-3 [K06493]
* THPO (122910499): thrombopoietin [K06854]
* IRS2 (122907240): insulin receptor substrate 2 [K07187]
* ADIPOQ (122908788): adiponectin [K07296]
* ADIPOR2 (122892060): adiponectin receptor protein 2 isoform X1 [K07297]
* ADIPOR1 (122918804): adiponectin receptor protein 1 [K07297]
* STK11 (122909957): serine/threonine-protein kinase STK11 isoform X1 [K07298; EC 2.7.11.1]
* PRKG1 (122900680): cGMP-dependent protein kinase 1 isoform X1 [K07376; EC 2.7.11.12]
* GNB3 (122892610): guanine nucleotide-binding protein G(I)/G(S)/G(T) subunit beta-3 [K07825]
* GNG2 (122893048): guanine nucleotide-binding protein G(I)/G(S)/G(O) subunit gamma-2 [K07826]
* RAPGEF3 (122891124): Rap guanine nucleotide exchange factor 3 [K08014]
* IAPP (122891854): islet amyloid polypeptide [K08039]
* ADCY1 (122904661): adenylate cyclase type 1 [K08041; EC 4.6.1.1]
* ADCY2 (122896073): adenylate cyclase type 2 [K08042; EC 4.6.1.1]
* ADCY3 (122915263): adenylate cyclase type 3 [K08043; EC 4.6.1.1]
* ADCY4 (122893638): adenylate cyclase type 4 [K08044; EC 4.6.1.1]
* ADCY5 (122908870): adenylate cyclase type 5 isoform X1 [K08045; EC 4.6.1.1]
* ADCY6 (122892410): adenylate cyclase type 6 [K08046; EC 4.6.1.1]
* ADCY7 (122911463): adenylate cyclase type 7 isoform X1 [K08047; EC 4.6.1.1]
* ADCY8 (122904294): adenylate cyclase type 8 [K08048; EC 4.6.1.1]
* ADCY9 (122895879): adenylate cyclase type 9 [K08049; EC 4.6.1.1]
* SLC16A10 (122903542): monocarboxylate transporter 10 [K08187]
* SLC16A2 (122896929): monocarboxylate transporter 8 [K08231]
* THRB (122909031): thyroid hormone receptor beta [K08362]
* RAMP2 (122907593): receptor activity modifying protein 2 [K08448]
* RAMP3 (122904005): receptor activity modifying protein 3 [K08449]
* LHB (122913360): lutropin subunit beta [K08521]
* CGA (122898732): glycoprotein hormones alpha chain [K08522]
* ESR1 (122903255): estrogen receptor [K08550]
* ESR2 (122893461): estrogen receptor beta [K08551]
* APPL1 (122909321): DCC-interacting protein 13-alpha isoform X1 [K08733]
* SLCO1C1 (122892047): solute carrier organic anion transporter family member 1C1 isoform X1 [K08747]
* AGT (122898883): angiotensinogen [K09821]
* STAT5A (122906197): signal transducer and activator of transcription 5A [K11223]
* 122906198: signal transducer and activator of transcription 5B isoform X1 [K11224]
* GUCY2C (122891786): heat-stable enterotoxin receptor [K12320; EC 4.6.1.2]
* NPR1 (122918212): atrial natriuretic peptide receptor 1 isoform X1 [K12323; EC 4.6.1.2]
* NPR2 (122917476): atrial natriuretic peptide receptor 2 isoform X1 [K12324; EC 4.6.1.2]
* NPR3 (122895596): atrial natriuretic peptide clearance receptor [K12325]
* 122914271: calcitonin receptor-stimulating peptide 1-like [K12332]
* 122914272: calcitonin receptor-stimulating peptide 2-like [K12332]
* NPPA (122899071): natriuretic peptide A [K12334]
* NPPB (122898574): natriuretic peptide B [K12335]
* NPPC (122901770): natriuretic peptide C [K12336]
* NOS1 (122903384): nitric oxide synthase, brain isoform X1 [K13240; EC 1.14.13.39]
* BMPR1B (122889378): bone morphogenetic protein receptor type-1B isoform X1 [K13578; EC 2.7.11.30]
* GAST (122906229): gastrin [K13768]
* IGF2 (122913248): insulin-like growth factor II [K13769]
* SLC40A1 (122902108): solute carrier family 40 member 1 isoform X1 [K14685]
* 122896620: hephaestin-like [K14735; EC 1.16.3.1]
* HEPH (122896875): hephaestin isoform X1 [K14735; EC 1.16.3.1]
* HEPHL1 (122912482): ferroxidase HEPHL1 isoform X1 [K14735; EC 1.16.3.1]
* PDYN (122916197): proenkephalin-B [K15840]
* IRS1 (122902369): insulin receptor substrate 1 [K16172]
* SMAD5 (122891407): mothers against decapentaplegic homolog 5 [K16790]
* SMAD9 (122907028): mothers against decapentaplegic homolog 9 [K16791]
* 122896052: insulin receptor substrate 3 [K17445]
* IRS4 (122897407): insulin receptor substrate 4 [K17446]
* DIO2 (122893679): LOW QUALITY PROTEIN: type II iodothyronine deiodinase [K17904; EC 1.21.99.4]
* PENK (122903962): proenkephalin-A [K18832]
* PRKG2 (122889527): cGMP-dependent protein kinase 2 isoform X1 [K19477; EC 2.7.11.12]
* PTHLH (122891557): parathyroid hormone-related hormone [K22608]
* HAMP (122913817): hepcidin [K23106]
* UCN (122915224): urocortin [K23142]
* GUCA2B (122898672): guanylate cyclase activator 2 [K25556]
* GUCA2A (122898674): guanylate cyclase activator 2 [K25556]
